S-adenosylmethioninamine biosynthesis in Tistrella mobilis KA081020-065

Class: Amine and polyamine biosynthesis. Proteins placed by automatic annotation (unreviewed entries).

Sub-pathway: S-adenosylmethioninamine from S-adenosyl-L-methionine
Step 1 of 1: adenosylmethionine decarboxylase (EC 4.1.1.50). Genes: speH (TMO_1620, I3TL21)
  S-adenosyl-L-methionine + H(+) = S-adenosyl 3-(methylsulfanyl)propylamine + CO2 [RHEA:15981]
